Organism: Eutrema salsugineum
Source: PlantRegMap
Method: promoter scan with the factor's binding motif, no further support

Genes with the motif in their promoter (327):
Thhalv10000039m.g, Thhalv10000115m.g, Thhalv10000146m.g, Thhalv10000274m.g, Thhalv10000303m.g, Thhalv10000352m.g, Thhalv10000360m.g, Thhalv10000471m.g, Thhalv10000543m.g, Thhalv10000568m.g, Thhalv10000688m.g, Thhalv10000826m.g, Thhalv10000882m.g, Thhalv10000915m.g, Thhalv10001007m.g, Thhalv10001024m.g, Thhalv10001133m.g, Thhalv10001155m.g, Thhalv10001410m.g, Thhalv10001478m.g, Thhalv10001610m.g, Thhalv10001643m.g, Thhalv10001766m.g, Thhalv10001814m.g, Thhalv10001875m.g,
Thhalv10001895m.g, Thhalv10002089m.g, Thhalv10002270m.g, Thhalv10002275m.g, Thhalv10002437m.g, Thhalv10002478m.g, Thhalv10002483m.g, Thhalv10002543m.g, Thhalv10002638m.g, Thhalv10002655m.g, Thhalv10002761m.g, Thhalv10002830m.g, Thhalv10002867m.g, Thhalv10002919m.g, Thhalv10002981m.g, Thhalv10003031m.g, Thhalv10003060m.g, Thhalv10003080m.g, Thhalv10003206m.g, Thhalv10003208m.g, Thhalv10003270m.g, Thhalv10003298m.g, Thhalv10003324m.g, Thhalv10003330m.g, Thhalv10003387m.g,
Thhalv10003483m.g, Thhalv10003488m.g, Thhalv10003505m.g, Thhalv10003719m.g, Thhalv10004236m.g, Thhalv10004294m.g, Thhalv10004412m.g, Thhalv10004505m.g, Thhalv10004655m.g, Thhalv10004662m.g, Thhalv10004907m.g, Thhalv10004956m.g, Thhalv10005332m.g, Thhalv10005535m.g, Thhalv10005595m.g, Thhalv10005644m.g, Thhalv10005690m.g, Thhalv10005710m.g, Thhalv10005926m.g, Thhalv10006010m.g, Thhalv10006026m.g, Thhalv10006078m.g, Thhalv10006163m.g, Thhalv10006242m.g, Thhalv10006371m.g,
Thhalv10006561m.g, Thhalv10006563m.g, Thhalv10006586m.g, Thhalv10006885m.g, Thhalv10006939m.g, Thhalv10007279m.g, Thhalv10007303m.g, Thhalv10007475m.g, Thhalv10007607m.g, Thhalv10007713m.g, Thhalv10007728m.g, Thhalv10007804m.g, Thhalv10007924m.g, Thhalv10007979m.g, Thhalv10008009m.g, Thhalv10008308m.g, Thhalv10008310m.g, Thhalv10008348m.g, Thhalv10008393m.g, Thhalv10008596m.g, Thhalv10008632m.g, Thhalv10008640m.g, Thhalv10008695m.g, Thhalv10008738m.g, Thhalv10008749m.g,
Thhalv10008781m.g, Thhalv10008782m.g, Thhalv10008865m.g, Thhalv10008902m.g, Thhalv10008927m.g, Thhalv10009081m.g, Thhalv10009203m.g, Thhalv10009232m.g, Thhalv10009477m.g, Thhalv10009612m.g, Thhalv10009730m.g, Thhalv10009808m.g, Thhalv10009831m.g, Thhalv10009837m.g, Thhalv10010036m.g, Thhalv10010060m.g, Thhalv10010279m.g, Thhalv10010280m.g, Thhalv10010378m.g, Thhalv10010380m.g, Thhalv10010457m.g, Thhalv10010605m.g, Thhalv10010616m.g, Thhalv10010680m.g, Thhalv10010997m.g,
Thhalv10011257m.g, Thhalv10011441m.g, Thhalv10011645m.g, Thhalv10011693m.g, Thhalv10011819m.g, Thhalv10011840m.g, Thhalv10011855m.g, Thhalv10011979m.g, Thhalv10011983m.g, Thhalv10011987m.g, Thhalv10012048m.g, Thhalv10012110m.g, Thhalv10012239m.g, Thhalv10012257m.g, Thhalv10012285m.g, Thhalv10012467m.g, Thhalv10012486m.g, Thhalv10012622m.g, Thhalv10012835m.g, Thhalv10013168m.g, Thhalv10013439m.g, Thhalv10013452m.g, Thhalv10013508m.g, Thhalv10013590m.g, Thhalv10013757m.g,
Thhalv10013849m.g, Thhalv10013875m.g, Thhalv10013923m.g, Thhalv10013937m.g, Thhalv10014127m.g, Thhalv10014152m.g, Thhalv10014262m.g, Thhalv10014586m.g, Thhalv10014630m.g, Thhalv10014871m.g, Thhalv10014920m.g, Thhalv10015062m.g, Thhalv10015066m.g, Thhalv10015142m.g, Thhalv10015279m.g, Thhalv10015388m.g, Thhalv10015700m.g, Thhalv10015762m.g, Thhalv10015879m.g, Thhalv10016070m.g, Thhalv10016107m.g, Thhalv10016226m.g, Thhalv10016263m.g, Thhalv10016277m.g, Thhalv10016575m.g,
Thhalv10016603m.g, Thhalv10016615m.g, Thhalv10016632m.g, Thhalv10016811m.g, Thhalv10016888m.g, Thhalv10016893m.g, Thhalv10016954m.g, Thhalv10017056m.g, Thhalv10017070m.g, Thhalv10017088m.g, Thhalv10017203m.g, Thhalv10017206m.g, Thhalv10017309m.g, Thhalv10017364m.g, Thhalv10017442m.g, Thhalv10017537m.g, Thhalv10017630m.g, Thhalv10017642m.g, Thhalv10017700m.g, Thhalv10017703m.g, Thhalv10017733m.g, Thhalv10017740m.g, Thhalv10017759m.g, Thhalv10017861m.g, Thhalv10017922m.g,
Thhalv10017953m.g, Thhalv10018092m.g, Thhalv10018116m.g, Thhalv10018140m.g, Thhalv10018177m.g, Thhalv10018409m.g, Thhalv10018422m.g, Thhalv10018445m.g, Thhalv10018462m.g, Thhalv10018521m.g, Thhalv10018545m.g, Thhalv10018634m.g, Thhalv10018662m.g, Thhalv10018739m.g, Thhalv10018769m.g, Thhalv10018870m.g, Thhalv10018912m.g, Thhalv10018976m.g, Thhalv10019032m.g, Thhalv10019089m.g, Thhalv10019154m.g, Thhalv10019371m.g, Thhalv10019431m.g, Thhalv10019467m.g, Thhalv10019479m.g,
Thhalv10019534m.g, Thhalv10019591m.g, Thhalv10019690m.g, Thhalv10019698m.g, Thhalv10019727m.g, Thhalv10019742m.g, Thhalv10019831m.g, Thhalv10020076m.g, Thhalv10020238m.g, Thhalv10020520m.g, Thhalv10020530m.g, Thhalv10020569m.g, Thhalv10020660m.g, Thhalv10020817m.g, Thhalv10020934m.g, Thhalv10021128m.g, Thhalv10021220m.g, Thhalv10021233m.g, Thhalv10021339m.g, Thhalv10021594m.g, Thhalv10021774m.g, Thhalv10021846m.g, Thhalv10021848m.g, Thhalv10021850m.g, Thhalv10021949m.g,
Thhalv10022021m.g, Thhalv10022026m.g, Thhalv10022033m.g, Thhalv10022208m.g, Thhalv10022274m.g, Thhalv10022482m.g, Thhalv10022501m.g, Thhalv10022530m.g, Thhalv10022771m.g, Thhalv10022772m.g, Thhalv10022805m.g, Thhalv10023110m.g, Thhalv10023408m.g, Thhalv10023414m.g, Thhalv10023422m.g, Thhalv10023443m.g, Thhalv10023573m.g, Thhalv10023574m.g, Thhalv10023678m.g, Thhalv10023740m.g, Thhalv10023796m.g, Thhalv10023829m.g, Thhalv10023854m.g, Thhalv10023883m.g, Thhalv10024027m.g,
Thhalv10024049m.g, Thhalv10024335m.g, Thhalv10024523m.g, Thhalv10024544m.g, Thhalv10024780m.g, Thhalv10024795m.g, Thhalv10024806m.g, Thhalv10024827m.g, Thhalv10024832m.g, Thhalv10024879m.g, Thhalv10025208m.g, Thhalv10025229m.g, Thhalv10025260m.g, Thhalv10025349m.g, Thhalv10025387m.g, Thhalv10025455m.g, Thhalv10025750m.g, Thhalv10025875m.g, Thhalv10025919m.g, Thhalv10025933m.g, Thhalv10025974m.g, Thhalv10026078m.g, Thhalv10026204m.g, Thhalv10026389m.g, Thhalv10026520m.g,
Thhalv10026552m.g, Thhalv10026582m.g, Thhalv10026628m.g, Thhalv10026634m.g, Thhalv10026773m.g, Thhalv10026817m.g, Thhalv10027006m.g, Thhalv10027123m.g, Thhalv10027178m.g, Thhalv10027184m.g, Thhalv10027431m.g, Thhalv10027442m.g, Thhalv10027479m.g, Thhalv10027537m.g, Thhalv10027694m.g, Thhalv10027727m.g, Thhalv10028048m.g, Thhalv10028325m.g, Thhalv10028706m.g, Thhalv10028879m.g, Thhalv10028893m.g, Thhalv10029129m.g, Thhalv10029148m.g, Thhalv10029277m.g, Thhalv10029316m.g,
Thhalv10029399m.g, Thhalv10029494m.g

Regulon: Thhalv10004868m.g targets
